Cysteine Metabolism in Caldicellulosiruptor bescii DSM 6725
Subsystem of EMBL GEMs Caldicellulosiruptor bescii DSM 6725, a genome-scale metabolic model of Caldicellulosiruptor bescii DSM 6725. It holds 10 reactions and 11 genes.
The model file names no subsystems; reactions are grouped by the subsystem or pathway that their identifiers have in BiGG, VMH, KEGG or MetaCyc, so a group may be only a fragment of its pathway.

reaction | equation | compartment | EC | gene rule | PMID
Alanyl aminopeptidase (cys-gly) | Cys-Gly + H2O -> L-Cysteine + Glycine | cytosol | 3.4.13.18 | nifS [WP_015908136_1] | -
Cysteine desulfurase | L-Cysteine -> L-Alanine + Sulfur | cytosol | - | nifS [WP_015908136_1] | -
Cysteine transaminase | 2-Oxoglutarate + L-Cysteine <-> L-Glutamate + Mercaptopyruvate | cytosol | 2.6.1.3 | ATHE_RS02705 [WP_015907128_1] | -
Sulfate adenyltransferase | ATP + GTP + H2O + Sulfate -> Adenosine 5'-phosphosulfate + GDP + Phosphate + Diphosphate | cytosol | 2.7.7.4 | tuf [WP_013403741_1] or (cysD [WP_015907687_1] and ATHE_RS05970 [WP_015907688_1]) or (cysD [WP_015907687_1] and lepA [WP_015907999_1]) | -
Adenylyl-sulfate kinase | Adenosine 5'-phosphosulfate + ATP -> ADP + H+ + 3'-Phosphoadenylyl sulfate | cytosol | 2.7.1.25 | - | -
Phosphoadenylyl-sulfate reductase (thioredoxin) | 3'-Phosphoadenylyl sulfate + Reduced thioredoxin -> 2 H+ + Adenosine 3',5'-bisphosphate + Sulfite + Oxidized thioredoxin | cytosol | 1.8.4.8 | trxA [WP_013430081_1] | -
3',5'-bisphosphate nucleotidase | H2O + Adenosine 3',5'-bisphosphate -> AMP + Phosphate | cytosol | 3.1.3.7 | - | -
Serine O-acetyltransferase | Acetyl-CoA + L-Serine <-> O-Acetyl-L-serine + Coenzyme A | cytosol | 2.3.1.30 | epsC [WP_015908586_1] | -
Cysteine synthase | O-Acetyl-L-serine + Hydrogen sulfide -> Acetate + L-Cysteine + H+ | cytosol | 2.5.1.65 | ATHE_RS05625 [WP_015907625_1] or cysK [WP_015908048_1] | -
O-acetyl-L-serine sulfhydrylase | O-Acetyl-L-serine + Thiosulfate -> Acetate + S-Sulfo-L-cysteine | cytosol | 2.5.1.47 | fliI [WP_015908508_1] | -